7,8-dihydroneopterin triphosphate biosynthesis in Flavobacterium commune

Class: Cofactor biosynthesis. Proteins placed by automatic annotation (unreviewed entries).

Sub-pathway: 7,8-dihydroneopterin triphosphate from GTP
Step 1 of 1: GTP cyclohydrolase I (EC 3.5.4.16). Genes: folE (BIW12_02925, A0A1D9P7E0), folE (BIW12_02255, A0A1D9PE32)
  GTP + H2O = 7,8-dihydroneopterin 3'-triphosphate + formate + H(+) [RHEA:17473]
